A KEGG organism pathway
Organism: Pseudodesulfovibrio cashew (Prokaryotes > Bacteria > Thermodesulfobacteriota > Pseudodesulfovibrio)
The steps and any description are KEGG's general ones. This genome's genes are matched to them by orthology.

Interactions and regulation (reference wiring, genes placed by orthology)
GM415_09740 [cpxR] induces expression of GM415_04080 [amiABC], GM415_10255 [degP] and GM415_04105 [PPIA].
GM415_03875 [acrA] group (GM415_03875 [acrA], GM415_06815 [acrA], GM415_08480 [acrA], GM415_08720 [acrA]) binds GM415_03870 [acrB] group (GM415_03870 [acrB], GM415_06820 [acrB], GM415_08485 [acrB], GM415_08715 [acrB]).
The complex of GM415_03875 [acrA] group + GM415_03870 [acrB] group binds GM415_12605 [tolC].
lpxA activates KDO2-lipid A.

Genes
GM415_09740: response regulator [K07662]
GM415_04080: AMIN domain-containing protein [K01448; EC 3.5.1.28]
GM415_10255: Do family serine endopeptidase [K04771; EC 3.4.21.107]
GM415_04105: peptidylprolyl isomerase [K03767; EC 5.2.1.8]
GM415_03875: efflux RND transporter periplasmic adaptor subunit [K03585]
GM415_06815: efflux RND transporter periplasmic adaptor subunit [K03585]
GM415_08480: efflux RND transporter periplasmic adaptor subunit [K03585]
GM415_08720: efflux RND transporter periplasmic adaptor subunit [K03585]
GM415_03870: efflux RND transporter permease subunit [K18138]
GM415_06820: MMPL family transporter [K18138]
GM415_08485: MMPL family transporter [K18138]
GM415_08715: multidrug efflux RND transporter permease subunit [K18138]
GM415_12605: TolC family protein [K12340]
lpxA (GM415_13240): acyl-ACP--UDP-N-acetylglucosamine O-acyltransferase [K00677; EC 2.3.1.129]

The pathway described above: Cationic antimicrobial peptide (CAMP) resistance - Pseudodesulfovibrio cashew
KEGG pathway psel01503
Class: Human Diseases > Drug resistance: antimicrobial
